A KEGG organism pathway
Organism: Brevundimonas vitis (Prokaryotes > Bacteria > Alphaproteobacteria > Brevundimonas)
Derived from the reference map by orthology, which does not show that the pathway is active here.

## Reaction sequence 1 (genes listed for only part of it)
(1) D-Erythrose 4-phosphate <=> 4-Phospho-D-erythronate. Reaction R01825. No gene is listed for this step.
(2) 4-Phospho-D-erythronate <=> 2-Oxo-3-hydroxy-4-phosphobutanoate. Reaction R04210. No gene is listed for this step.
(3) 2-Oxo-3-hydroxy-4-phosphobutanoate <=> O-Phospho-4-hydroxy-L-threonine. O-Phospho-4-hydroxy-L-threonine + 2-Oxoglutarate <=> 2-Oxo-3-hydroxy-4-phosphobutanoate + L-Glutamate (R05085, EC 2.6.1.52). Catalysed by phosphoserine aminotransferase: JIP62_05480.
(4) O-Phospho-4-hydroxy-L-threonine => 2-Amino-3-oxo-4-phosphonooxybutyrate. O-Phospho-4-hydroxy-L-threonine + NAD+ <=> 2-Amino-3-oxo-4-phosphonooxybutyrate + NADH + H+ (R05681, EC 1.1.1.262). Catalysed by 4-hydroxythreonine-4-phosphate dehydrogenase: pdxA (JIP62_04235).
(5) 2-Amino-3-oxo-4-phosphonooxybutyrate => 3-Amino-2-oxopropyl phosphate. 2-Amino-3-oxo-4-phosphonooxybutyrate <=> 3-Amino-2-oxopropyl phosphate + CO2 (R07406, EC 1.1.1.262). Catalysed by 4-hydroxythreonine-4-phosphate dehydrogenase: pdxA.
(6) 3-Amino-2-oxopropyl phosphate => Pyridoxine phosphate. 3-Amino-2-oxopropyl phosphate + 1-Deoxy-D-xylulose 5-phosphate <=> Pyridoxine phosphate + Orthophosphate + 2 H2O (R05838, EC 2.6.99.2). Catalysed by pyridoxine 5-phosphate synthase: JIP62_02050.
(7) Pyridoxine phosphate => Pyridoxal phosphate. Pyridoxine phosphate + Oxygen <=> Hydrogen peroxide + Pyridoxal phosphate (R00278, EC 1.4.3.5). Catalysed by pyridoxamine 5'-phosphate oxidase: pdxH (JIP62_00665).

## Further reactions
* O-Phospho-4-hydroxy-L-threonine => 4-Hydroxy-L-threonine. O-Phospho-4-hydroxy-L-threonine + H2O <=> 4-Hydroxy-L-threonine + Orthophosphate (R05086, EC 4.2.3.1). Catalysed by threonine synthase: JIP62_13930.
* Pyridoxine <=> Pyridoxal. Pyridoxine + Oxygen <=> Pyridoxal + Hydrogen peroxide (R01711, EC 1.4.3.5). Catalysed by pyridoxamine 5'-phosphate oxidase: pdxH.
* Pyridoxamine phosphate => Pyridoxal phosphate. Pyridoxamine phosphate + H2O + Oxygen <=> Pyridoxal phosphate + Ammonia + Hydrogen peroxide (R00277, EC 1.4.3.5). Catalysed by pyridoxamine 5'-phosphate oxidase: pdxH.
* Pyridoxamine <=> Pyridoxal. Pyridoxamine + H2O + Oxygen <=> Pyridoxal + Ammonia + Hydrogen peroxide (R01710, EC 1.4.3.5). Catalysed by pyridoxamine 5'-phosphate oxidase: pdxH.

This pathway is Vitamin B6 metabolism - Brevundimonas vitis.
KEGG pathway bvit00750
Class: Metabolism > Metabolism of cofactors and vitamins
